Organism: Stenotrophomonas daejeonensis. Proteins placed by automatic annotation (unreviewed entries).

Sub-pathway: L-homocysteine from S-adenosyl-L-homocysteine
Step 1 of 1: adenosylhomocysteinase (EC 3.13.2.1). Genes: ahcY (ABB34_07675, A0A0R0E609)
  S-adenosyl-L-homocysteine + H2O = L-homocysteine + adenosine [RHEA:21708]

Pathway: L-homocysteine biosynthesis (amino-acid biosynthesis) in Stenotrophomonas daejeonensis.
